Arginine biosynthesis in Gemmata obscuriglobus DSM 5831

Genome GCF_003149495.1 (Planctomycetota); 12 of 12 orthologous groups present.

- ArgA, N-acetylglutamate synthase (COG1246; EC 2.3.1.1): C1280_RS20945 (WP_010054375.1, 178 aa), C1280_RS35720 (WP_010039520.1, 433 aa)
- ArgJ, Glutamate N-acetyltransferase (ornithine transacetylase) (COG1364; EC 2.3.1.1;EC 2.3.1.35): C1280_RS19635 (WP_010048142.1, 392 aa)
- ArgB, N-acetylglutamate kinase (COG0548; EC 2.7.2.8): C1280_RS13935 (WP_010045329.1, 302 aa), C1280_RS35720 (WP_010039520.1, 433 aa)
- ArgC, N-acetyl-gamma-glutamylphosphate reductase (COG0002; EC 1.2.1.38): C1280_RS24705 (WP_109571204.1, 337 aa)
- ArgD, Acetylornithine aminotransferase (COG0160; EC 2.6.1.11): C1280_RS14500 (WP_232068384.1, 361 aa), C1280_RS35695 (WP_168217286.1, 465 aa)
- ArgD, Acetylornithine aminotransferase (COG4992; EC 2.6.1.11;EC 2.6.1.17): C1280_RS13940 (WP_010045325.1, 402 aa)
- ArgE, Acetylornithine deacetylase (COG0624; EC 3.5.1.16): C1280_RS18580 (WP_010036319.1, 467 aa), C1280_RS28075 (WP_010038006.1, 383 aa)
- CarA, Carbamoylphosphate synthase small subunit (COG0505; EC 6.3.5.5): C1280_RS32495 (WP_010041403.1, 368 aa)
- CarB, Carbamoylphosphate synthase large subunit (COG0458; EC 6.3.5.5): C1280_RS17670 (WP_010047956.1, 1114 aa)
- ArgF, Ornithine carbamoyltransferase (COG0078; EC 2.1.3.3): C1280_RS13945 (WP_010045323.1, 303 aa)
- ArgG, Argininosuccinate synthase (COG0137; EC 6.3.4.5): C1280_RS03675 (WP_010044738.1, 419 aa)
- ArgH, Argininosuccinate lyase (COG0165; EC 4.3.2.1): C1280_RS11070 (WP_010048418.1, 452 aa)
